One subsystem of EMBL GEMs Mycobacterium tusciae DSM 44153, a genome-scale metabolic model of Mycobacterium tusciae DSM 44153: 12 reactions and 18 genes.
The model file names no subsystems; reactions are grouped by the subsystem or pathway that their identifiers have in BiGG, VMH, KEGG or MetaCyc, so a group may be only a fragment of its pathway.

1. Oxoglutarate dehydrogenase (dihydrolipoamide S-succinyltransferase), EC 2.3.1.61
   CoA + S Succinyldihydrolipoamide → Succinyl-CoA + Dihydrolipoamide  (cytosol)
   Genes: WP_083125430.1

2. Succinyl-CoA synthetase (ADP-forming), EC 6.2.1.5
   ATP + CoA + Succinate ⇌ ADP + Phosphate + Succinyl-CoA  (cytosol)
   Genes: WP_083126582.1 and WP_083126583.1

3. Fumarate reductase
   Fumarate + Menaquinol 8 → Menaquinone 8 + Succinate  (cytosol)
   Genes: (WP_083124933.1 and WP_083124934.1 and WP_083124935.1 and WP_083124936.1) or (WP_083124934.1 and WP_083124935.1 and WP_083124936.1 and WP_083128144.1) or (WP_083124934.1 and WP_083124935.1 and WP_083124936.1 and WP_083128145.1)

4. Fumarate reductase, EC 1.3.99.1
   2-Demethylmenaquinol 8 + Fumarate → 2-Demethylmenaquinone 8 + Succinate  (cytosol)
   Genes: (WP_083124933.1 and WP_083124934.1 and WP_083124935.1 and WP_083124936.1) or (WP_083124934.1 and WP_083124935.1 and WP_083124936.1 and WP_083128144.1) or (WP_083124934.1 and WP_083124935.1 and WP_083124936.1 and WP_083128145.1)

5. Fumarase, EC 4.2.1.2
   Fumarate + H2O ⇌ L-Malate  (cytosol)
   Genes: WP_083126752.1

6. Malate dehydrogenase, EC 1.1.1.37
   L-Malate + NAD+ ⇌ H+ + NADH + Oxaloacetate  (cytosol)
   Genes: WP_083123875.1

7. Citrate synthase, EC 2.3.3.3
   Acetyl-CoA + H2O + Oxaloacetate → Citrate + CoA + H+  (cytosol)
   Genes: WP_083127823.1 or WP_083127825.1

8. Aconitase, EC 4.2.1.3
   Citrate ⇌ Isocitrate  (cytosol)
   Genes: WP_083123394.1

9. Isocitrate dehydrogenase (NADP), EC 1.1.1.42
   Isocitrate + NADP+ ⇌ 2-Oxoglutarate + CO2 + NADPH  (cytosol)
   Genes: WP_083124916.1

10. 2 oxoglutarate decarboxylase, EC 4.1.1.71
   2-Oxoglutarate + H+ → CO2 + Succinic semialdehyde  (cytosol)
   Genes: WP_083123871.1

11. Citrate lyase, EC 4.1.3.6
   Citrate → Acetate + Oxaloacetate  (cytosol)
   Genes: WP_083125786.1

12. Succinate dehydrogenase, EC 1.3.5.1
   FADH2 + Fumarate → FAD + Succinate  (cytosol)
   Genes: WP_083124910.1 or (WP_083124933.1 and WP_083124934.1 and WP_083124935.1 and WP_083124936.1) or (WP_083124934.1 and WP_083124935.1 and WP_083124936.1 and WP_083128144.1) or (WP_083124934.1 and WP_083124935.1 and WP_083124936.1 and WP_083128145.1)

Genes: WP_083123394.1, WP_083125430.1, WP_083125786.1, WP_083127823.1, WP_083127825.1, WP_083124933.1, WP_083124934.1, WP_083124935.1, WP_083124936.1, WP_083128144.1, WP_083128145.1, WP_083126752.1, WP_083124916.1, WP_083123875.1, WP_083123871.1, WP_083124910.1, WP_083126582.1, WP_083126583.1

Subsystem: Citric Acid Cycle